# Porphyrin metabolism - Virgibacillus pantothenticus
KEGG pathway vpt00860
Organism: Virgibacillus pantothenticus (Prokaryotes > Bacteria > Bacilli > Virgibacillus)
The steps and any description are KEGG's general ones. This genome's genes are matched to them by orthology.
Class: Metabolism > Metabolism of cofactors and vitamins

Heme biosynthesis, bacteria, glutamyl-tRNA => coproporphyrin III => heme (module M00926, complete in this genome)
1) L-Glutamyl-tRNA(Glu) => (S)-4-Amino-5-oxopentanoate. L-Glutamyl-tRNA(Glu) + NADPH + H+ <=> (S)-4-Amino-5-oxopentanoate + tRNA(Glu) + NADP+ (R04109, EC 1.2.1.70). Catalysed by glutamyl-tRNA reductase: KBP50_07100.
2) (S)-4-Amino-5-oxopentanoate => 5-Aminolevulinate. 5-Aminolevulinate <=> (S)-4-Amino-5-oxopentanoate (R02272, EC 5.4.3.8). Catalysed by glutamate-1-semialdehyde 2,1-aminomutase: KBP50_03520, hemL (KBP50_07125).
3) 5-Aminolevulinate => Porphobilinogen. 2 5-Aminolevulinate <=> Porphobilinogen + 2 H2O (R00036, EC 4.2.1.24). Catalysed by porphobilinogen synthase: hemB (KBP50_07120).
4) Porphobilinogen => Hydroxymethylbilane. 4 Porphobilinogen + H2O <=> Hydroxymethylbilane + 4 Ammonia (R00084, EC 2.5.1.61). Catalysed by hydroxymethylbilane synthase: hemC (KBP50_07110).
5) Hydroxymethylbilane => Uroporphyrinogen III. Hydroxymethylbilane <=> Uroporphyrinogen III + H2O (R03165, EC 4.2.1.75). Catalysed by uroporphyrinogen-III synthase: KBP50_07115, KBP50_21695.
6) Uroporphyrinogen III => Coproporphyrinogen III. Uroporphyrinogen III <=> Coproporphyrinogen III + 4 CO2 (R03197, EC 4.1.1.37). Catalysed by uroporphyrinogen decarboxylase: hemE (KBP50_04920).
7) Coproporphyrinogen III => Coproporphyrin III. Coproporphyrinogen III + 3 Oxygen <=> Coproporphyrin III + 3 Hydrogen peroxide (R04178, EC 1.3.3.15). Catalysed by protoporphyrinogen/coproporphyrinogen III oxidase: hemY (KBP50_04930).
8) Coproporphyrin III => Fe-coproporphyrin III. Fe-coproporphyrin III + 2 H+ <=> Coproporphyrin III + Fe2+ (R11329, EC 4.99.1.9). Catalysed by protoporphyrin/coproporphyrin ferrochelatase: hemH (KBP50_04925), KBP50_20975.
9) Fe-coproporphyrin III => Heme. Fe-coproporphyrin III + 2 Hydrogen peroxide <=> Heme + 2 CO2 + 4 H2O (R11522, EC 1.3.98.5). Catalysed by hydrogen peroxide-dependent heme synthase: KBP50_20015.

Siroheme biosynthesis, glutamyl-tRNA => siroheme (module M00846, complete in this genome)
1) L-Glutamyl-tRNA(Glu) => (S)-4-Amino-5-oxopentanoate. Reaction R04109 (KBP50_07100), as in step 1 of module M00926.
2) (S)-4-Amino-5-oxopentanoate => 5-Aminolevulinate. Reaction R02272 (KBP50_03520, hemL), as in step 2 of module M00926.
3) 5-Aminolevulinate => Porphobilinogen. Reaction R00036 (hemB), as in step 3 of module M00926.
4) Porphobilinogen => Hydroxymethylbilane. Reaction R00084 (hemC), as in step 4 of module M00926.
5) Hydroxymethylbilane => Uroporphyrinogen III. Reaction R03165 (KBP50_07115, KBP50_21695), as in step 5 of module M00926.
6) Uroporphyrinogen III => Precorrin 2. 2 S-Adenosyl-L-methionine + Uroporphyrinogen III <=> 2 S-Adenosyl-L-homocysteine + Precorrin 2 (R03194, EC 2.1.1.107). Catalysed by uroporphyrin-III C-methyltransferase: cobA (KBP50_21710).
7) Precorrin 2 => Sirohydrochlorin. Precorrin 2 + NAD+ <=> Sirohydrochlorin + NADH + H+ (R03947, EC 1.3.1.76). Catalysed by precorrin-2 dehydrogenase: KBP50_21700.
8) Sirohydrochlorin => Siroheme. Siroheme + 2 H+ <=> Fe2+ + Sirohydrochlorin (R02864, EC 4.99.1.4). Catalysed by sirohydrochlorin ferrochelatase: KBP50_21705.

Heme biosynthesis, plants and bacteria, glutamate => heme (module M00121, partly present)
1) L-Glutamate => L-Glutamyl-tRNA(Glu). Reaction R05578. No gene is listed for this step.
2) L-Glutamyl-tRNA(Glu) => (S)-4-Amino-5-oxopentanoate. Reaction R04109 (KBP50_07100), as in step 1 of module M00926.
3) (S)-4-Amino-5-oxopentanoate => 5-Aminolevulinate. Reaction R02272 (KBP50_03520, hemL), as in step 2 of module M00926.
4) 5-Aminolevulinate => Porphobilinogen. Reaction R00036 (hemB), as in step 3 of module M00926.
5) Porphobilinogen => Hydroxymethylbilane. Reaction R00084 (hemC), as in step 4 of module M00926.
6) Hydroxymethylbilane => Uroporphyrinogen III. Reaction R03165 (KBP50_07115, KBP50_21695), as in step 5 of module M00926.
7) Uroporphyrinogen III => Coproporphyrinogen III. Reaction R03197 (hemE), as in step 6 of module M00926.
8) Coproporphyrinogen III => Protoporphyrinogen IX. Reaction R03220 or R06895. No gene is listed for this step.
9) Protoporphyrinogen IX => Protoporphyrin. Protoporphyrinogen IX + 3 Oxygen <=> Protoporphyrin + 3 Hydrogen peroxide (R03222, EC 1.3.3.4). Catalysed by protoporphyrinogen/coproporphyrinogen III oxidase: hemY.
10) Protoporphyrin => Heme. Protoporphyrin + Fe2+ <=> Heme + 2 H+ (R00310, EC 4.98.1.1). Catalysed by protoporphyrin/coproporphyrin ferrochelatase: hemH, KBP50_20975.

Further reactions
  Cob(II)yrinate a,c diamide => Adenosyl cobyrinate a,c diamide. 2 ATP + 2 Cob(II)yrinate a,c diamide + [Reduced NADPH---hemoprotein reductase] <=> 2 Triphosphate + 2 Adenosyl cobyrinate a,c diamide + [Oxidized NADPH---hemoprotein reductase] (R12184, EC 2.5.1.17). Catalysed by cob(I)alamin adenosyltransferase: KBP50_03560.
  Cob(I)yrinate a,c diamide => Adenosyl cobyrinate a,c diamide. Cob(I)yrinate a,c diamide + ATP <=> Adenosyl cobyrinate a,c diamide + Triphosphate (R05220, EC 2.5.1.17). Catalysed by cob(I)alamin adenosyltransferase: KBP50_03560.
  Uroporphyrinogen I => Coproporphyrinogen I. Uroporphyrinogen I <=> Coproporphyrinogen I + 4 CO2 (R04972, EC 4.1.1.37). Catalysed by uroporphyrinogen decarboxylase: hemE.
  Fe2+ => Fe3+. Oxygen + 4 Fe2+ + 4 H+ <=> 4 Fe3+ + 2 H2O (R00078, EC 1.16.3.1). Catalysed by bacterioferritin: KBP50_04870.
  Heme => Heme O. Heme + H2O + trans,trans-Farnesyl diphosphate <=> Heme O + Diphosphate (R07411, EC 2.5.1.141). Catalysed by heme o synthase: KBP50_02690, KBP50_10390.
  Heme O => Heme A. Heme O + H2O + 2 Acceptor <=> Heme A + 2 Reduced acceptor (R07412, EC 1.17.99.9). Catalysed by heme a synthase: KBP50_10395.
  Cob(I)alamin => Cobamide coenzyme. ATP + Cob(I)alamin <=> Triphosphate + Cobamide coenzyme (R01492, EC 2.5.1.17). Catalysed by cob(I)alamin adenosyltransferase: KBP50_03560.
  Cobinamide => Adenosyl cobinamide. ATP + Cobinamide <=> Triphosphate + Adenosyl cobinamide (R07268, EC 2.5.1.17). Catalysed by cob(I)alamin adenosyltransferase: KBP50_03560.

Modules complete in this genome
  Siroheme biosynthesis, glutamyl-tRNA => siroheme (M00846)
  Heme biosynthesis, bacteria, glutamyl-tRNA => coproporphyrin III => heme (M00926)
